Na+-translocating Fd:NADH oxidoreductase in Methylomarinovum caldicuralii IT-9

Genome GCF_033126985.1 (Gammaproteobacteria); 2 of 6 orthologous groups present.

- RnfB, Na+-translocating ferredoxin:NAD+ oxidoreductase RNF, RnfB subunit (COG2878; EC 7.2.1.2): MCIT9_RS10415 (WP_317704822.1, 123 aa)
- RnfG, Na+-translocating ferredoxin:NAD+ oxidoreductase RNF, RnfG subunit (COG4659; EC 7.2.1.2): MCIT9_RS11895 (WP_317705093.1, 180 aa)
Not found in this genome: RnfA (COG4657), RnfC (COG4656), RnfD (COG4658), RnfE (COG4660)
